One subsystem of Path2Models BMID000000141575, a genome-scale metabolic model of Drosophila mojavensis: 2 reactions and 2 genes.
The model assigns no subsystems; reactions are grouped by the KEGG pathway of their KEGG reaction, so a group may be only a fragment of its pathway. Arrows are two-way because the pipeline did not curate directions.

1. 1,2-Benzenediol:oxygen oxidoreductase, EC 1.10.3.1, 1.14.18.1
   dioxygen + 2 L-tyrosine zwitterion <=> 2 L-dopa zwitterion  (intracellular)
   Genes: ple

2. 3,4-Dihydroxy-L-phenylalanine carboxy-lyase, EC 4.1.1.25, 4.1.1.28
   H(+) + L-dopa zwitterion <=> CO(2) + dopamine  (intracellular)
   Genes: LOC6576173

Genes: LOC6576173, ple

Subsystem: Betalain biosynthesis